EMBL GEMs Millionella massiliensis Marseille P3215: Fatty acid synthesis
Organism: Millionella massiliensis Marseille P3215
3 reactions and 2 genes.
The model file names no subsystems; reactions are grouped by the subsystem or pathway that their identifiers have in BiGG, VMH, KEGG or MetaCyc, so a group may be only a fragment of its pathway.

1. B-ketoacyl synthetase (octadecanoate) (KAS13), EC 2.3.1.41
   Acetyl-CoA + 23 H+ + 8 Malonyl-CoA + 16 NADPH => 8 CO2 + 9 CoA + 7 H2O + 16 NADP+ + Octadecanoate (n-C18:0)  (cytosol)
   Genes: WP_071134842.1 and WP_071135003.1

2. B-ketoacyl synthetase (n-C18:1) (KAS17)
   Acetyl-CoA + 22 H+ + 8 Malonyl-CoA + 15 NADPH => 8 CO2 + 9 CoA + 7 H2O + 15 NADP+ + Octadecenoate (n-C18:1)  (cytosol)
   Genes: WP_071134842.1 and WP_071135003.1

3. B-ketoacyl synthetase (n-C16:1) (KAS7)
   Acetyl-CoA + 19 H+ + 7 Malonyl-CoA + 13 NADPH => 7 CO2 + 8 CoA + 6 H2O + Hexadecenoate (n-C16:1) + 13 NADP+  (cytosol)
   Genes: WP_071134842.1 and WP_071135003.1